Pathway: Aminobenzoate degradation - Bradyrhizobium icense
KEGG pathway bic00627
Organism: Bradyrhizobium icense (Prokaryotes > Bacteria > Alphaproteobacteria > Bradyrhizobium)
Genes are placed on KEGG's reference pathway by orthology. The organism may not use every step.
Class: Metabolism > Xenobiotics biodegradation and metabolism

## Reactions
* Anthranilate => Anthraniloyl-CoA. ATP + Anthranilate + CoA <=> AMP + Diphosphate + Anthraniloyl-CoA (R00982, EC 6.2.1.32). Catalysed by 2-aminobenzoate-CoA ligase: LMTR13_29955.
* Anthraniloyl-CoA => 2-Amino-5-oxocyclohex-1-enecarbonyl-CoA. Anthraniloyl-CoA + Oxygen + 2 NADH + 2 H+ <=> 2-Amino-5-oxocyclohex-1-enecarbonyl-CoA + H2O + 2 NAD+ (R03998, EC 1.14.13.40). Catalysed by anthraniloyl-CoA monooxygenase: LMTR13_30000.
* Anthraniloyl-CoA => 2-Amino-5-oxocyclohex-1-enecarbonyl-CoA. Anthraniloyl-CoA + Oxygen + 2 NADPH + 2 H+ <=> 2-Amino-5-oxocyclohex-1-enecarbonyl-CoA + H2O + 2 NADP+ (R03999, EC 1.14.13.40). Catalysed by anthraniloyl-CoA monooxygenase: LMTR13_30000.
* Benzoyl phosphate => Benzoate. Benzoyl phosphate + H2O <=> Benzoate + Orthophosphate (R01421, EC 3.6.1.7). Catalysed by acylphosphatase: LMTR13_17370.
* 4-Hydroxybenzoate => 4-Hydroxybenzoyl-CoA. ATP + 4-Hydroxybenzoate + CoA <=> AMP + Diphosphate + 4-Hydroxybenzoyl-CoA (R01300, EC 6.2.1.27). Catalysed by 4-hydroxybenzoate-CoA ligase: LMTR13_36370.
* Benzoate => Benzoyl-CoA. ATP + Benzoate + CoA <=> AMP + Diphosphate + Benzoyl-CoA (R01422, EC 6.2.1.25). Catalysed by 4-hydroxybenzoate-CoA ligase: LMTR13_36370.
* Vanillate => 3,4-Dihydroxybenzoate. Vanillate + Oxygen + NADH + H+ <=> 3,4-Dihydroxybenzoate + NAD+ + H2O + Formaldehyde (R05274, EC 1.14.13.82). Catalysed by vanillate monooxygenase: LMTR13_06900; vanillate monooxygenase ferredoxin subunit: LMTR13_06890.
* (S)-Mandelate <=> (R)-Mandelate (R03791, EC 5.1.2.2). Catalysed by mandelate racemase: LMTR13_18640.
* 4-Hydroxyphenylglyoxylate => 4-Hydroxybenzaldehyde. 4-Hydroxyphenylglyoxylate <=> 4-Hydroxybenzaldehyde + CO2 (R02672, EC 4.1.1.7). Catalysed by benzoylformate decarboxylase: LMTR13_05600, LMTR13_33725.
* Parathion => Paraoxon. Parathion + [Reduced NADPH---hemoprotein reductase] + Oxygen <=> Paraoxon + [Oxidized NADPH---hemoprotein reductase] + Sulfur + H2O (R05259, EC 1.14.14.1). Catalysed by cytochrome P450 / NADPH-cytochrome P450 reductase: LMTR13_28840.
* Hydroxylaminobenzene => 2-Aminophenol. 2-Aminophenol <=> Hydroxylaminobenzene (R05383, EC 5.4.4.1). Catalysed by (hydroxyamino)benzene mutase: LMTR13_23150.
* alpha-Oxo-benzeneacetic acid => Benzaldehyde. alpha-Oxo-benzeneacetic acid <=> Benzaldehyde + CO2 (R01764, EC 4.1.1.7). Catalysed by benzoylformate decarboxylase: LMTR13_05600, LMTR13_33725.
* Phenol => Catechol. Phenol + Oxygen + NADPH + H+ <=> Catechol + NADP+ + H2O (R00815, EC 1.14.13.7). Catalysed by phenol 2-monooxygenase (NADPH): LMTR13_15040.
* Phenol => 4-Hydroxybenzoate. 4-Hydroxybenzoate <=> Phenol + CO2 (R01238, EC 4.1.1.61). Catalysed by flavin prenyltransferase: LMTR13_21065.
* Crotonoyl-CoA => (S)-3-Hydroxybutanoyl-CoA. (S)-3-Hydroxybutanoyl-CoA <=> Crotonoyl-CoA + H2O (R03026, EC 4.2.1.17). Catalysed by enoyl-CoA hydratase: LMTR13_11180.
* Thiobenzamide => Thiobenzamide S-oxide. Thiobenzamide + Oxygen + NADPH + H+ <=> Thiobenzamide S-oxide + NADP+ + H2O (R07836, EC 1.14.13.-). Catalysed by monooxygenase: LMTR13_11015.
* Thiobenzamide S-oxide => Thiobenzamide S,S-dioxide. Thiobenzamide S-oxide + NADPH + H+ + Oxygen <=> Thiobenzamide S,S-dioxide + NADP+ + H2O (R07837, EC 1.14.13.-). Catalysed by monooxygenase: LMTR13_11015.
* Benzonitrile => Benzoate. Benzonitrile + 2 H2O <=> Benzoate + Ammonia (R05591, EC 3.5.5.1). Catalysed by nitrilase: LMTR13_22135.
* Benzonitrile => Benzamide. Benzonitrile + H2O <=> Benzamide (R05596, EC 4.2.1.84). Catalysed by nitrile hydratase subunit alpha: LMTR13_20375; nitrile hydratase subunit beta: LMTR13_20380.
* Benzamide => Benzoate. Benzamide + H2O <=> Benzoate + Ammonia (R05590, EC 3.5.1.4). Catalysed by amidase: LMTR13_01650, LMTR13_02745, LMTR13_06750, LMTR13_14250, LMTR13_19165, LMTR13_20030, LMTR13_28735, amiE (LMTR13_29110), LMTR13_35675.
* 2-Pyrone-4,6-dicarboxylate => (1E)-4-Oxobut-1-ene-1,2,4-tricarboxylate. 2-Pyrone-4,6-dicarboxylate + H2O <=> (1E)-4-Oxobut-1-ene-1,2,4-tricarboxylate (R04277, EC 3.1.1.57). Catalysed by 2-pyrone-4,6-dicarboxylate lactonase: LMTR13_15080, LMTR13_21630.
* 3-Hydroxy-5-oxohexanoate => 3-Hydroxy-5-oxohexanoyl-CoA. 3-Hydroxy-5-oxohexanoate + Acetyl-CoA <=> 3-Hydroxy-5-oxohexanoyl-CoA + Acetate (R07832, EC 2.8.3.8). Catalysed by acetate CoA/acetoacetate CoA-transferase alpha subunit: LMTR13_14345; acetate CoA/acetoacetate CoA-transferase beta subunit: LMTR13_14340.
